AGORA2 Synergistes jonesii 78 1: Glycolysis/gluconeogenesis
Organism: Synergistes jonesii 78 1
19 reactions and 18 genes.

reaction | equation | compartment | EC | gene rule | PMID
Acetyl Coenzyme A Synthetase | Acetate + ATP + CoA -> Acetyl-CoA + AMP + Diphosphate | cytosol | 6.2.1.1 | - | -
alcohol dehydrogenase (ethanol) | Ethanol + NAD+ <-> Acetaldehyde + H+ + NADH | cytosol | 1.1.1.1, 1.1.1.71 | EH55_RS12665 or EH55_RS10530 or EH55_RS07120 or EH55_RS00530 or EH55_RS04150 | -
Enolase | D-Glycerate 2-phosphate <-> H2O + Phosphoenolpyruvate | cytosol | 4.2.1.11 | eno | -
glucose-1-phosphate adenylyltransferase | ATP + D-Glucose 1-phosphate + H+ -> ADP alpha-D-glucoside(2-) + Diphosphate | cytosol | 2.7.7.27 | unknown gene and glgC | -
Hexokinase (D-Glucose:ATP) | ATP + D-glucose -> ADP + D-Glucose 6-phosphate + H+ | cytosol | 2.7.1.1, 2.7.1.2 | EH55_RS09525 | -
alpha-D-Glucose 6-phosphate ketol-isomerase | D-Glucose 6-phosphate <-> beta-D-glucose 6-phosphate | cytosol | 5.3.1.9 | EH55_RS05980 | -
beta-D-Glucose 6-phosphate ketol-isomerase | beta-D-glucose 6-phosphate <-> D-Fructose 6-phosphate | cytosol | 5.3.1.9 | EH55_RS05980 | -
Phosphofructokinase | ATP + D-Fructose 6-phosphate -> ADP + D-Fructose 1,6-bisphosphate + H+ | cytosol | 2.7.1.11 | pfkA | -
Fructose-Bisphosphate Aldolase | D-Fructose 1,6-bisphosphate <-> Dihydroxyacetone phosphate + Glyceraldehyde 3-phosphate | cytosol | 4.1.2.13 | - | -
Triose-Phosphate Isomerase | Dihydroxyacetone phosphate <-> Glyceraldehyde 3-phosphate | cytosol | 5.3.1.1 | tpiA | -
Glyceraldehyde-3-Phosphate Dehydrogenase | Glyceraldehyde 3-phosphate + NAD+ + phosphate <-> 3-Phospho-D-glyceroyl phosphate + H+ + NADH | cytosol | 1.2.1.12, 1.2.1.59 | gap | -
Phosphoglycerate Kinase | 3-Phospho-D-glycerate + ATP <-> 3-Phospho-D-glyceroyl phosphate + ADP | cytosol | 2.7.2.3 | EH55_RS05915 | -
Fructose-Bisphosphatase | D-Fructose 1,6-bisphosphate + H2O -> D-Fructose 6-phosphate + phosphate | cytosol | 3.1.3.11 | glpX | -
Glucose-6-Phosphate Isomerase | D-Glucose 6-phosphate <-> D-Fructose 6-phosphate | cytosol | 5.3.1.9 | EH55_RS05980 | -
Phosphoglucomutase | D-Glucose 1-phosphate <-> D-Glucose 6-phosphate | cytosol | 5.4.2.2, 5.4.2.5, 5.4.2.8 | pgm | -
ATPD-glucose 6-phosphotransferase | ATP + beta D-glucose -> ADP + beta-D-glucose 6-phosphate + H+ | cytosol | 2.7.1.1 | EH55_RS09525 | -
Phosphofructokinase | ATP + D-Tagatose 6-phosphate -> ADP + H+ + D-Tagatose 1,6-biphosphate | cytosol | 2.7.1.11 | pfkA | -
Phosphoglycerate Mutase | D-Glycerate 2-phosphate <-> 3-Phospho-D-glycerate | cytosol | 5.4.2.1, 5.4.2.11, 5.4.2.12 | EH55_RS09620 or gpmA | -
Pyruvate,phosphate dikinase. | ATP + phosphate + Pyruvate -> AMP + H+ + Phosphoenolpyruvate + Diphosphate | cytosol | 2.7.9.1 | ppdK | -